A KEGG organism pathway
Organism: Microbacterium caowuchunii (Prokaryotes > Bacteria > Actinomycetota > Microbacterium)
Projected from a reference pathway through KEGG orthologs, so not all of it need apply to this organism.

Reactions
- (6Z,9Z,12Z,15Z,18Z,21Z)-Tetracosahexaenoyl-CoA => (2E,6Z,9Z,12Z,15Z,18Z,21Z)-Tetracosaheptaenoyl-CoA. (6Z,9Z,12Z,15Z,18Z,21Z)-Tetracosahexaenoyl-CoA + Oxygen <=> (2E,6Z,9Z,12Z,15Z,18Z,21Z)-Tetracosaheptaenoyl-CoA + Hydrogen peroxide (R07934, EC 1.3.3.6). Catalysed by acyl-CoA oxidase: F6J84_00930.
- (6Z,9Z,12Z,15Z,18Z)-Tetracosapentaenoyl-CoA => (2E,6Z,9Z,12Z,15Z,18Z)-Tetracosahexaenoyl-CoA. (6Z,9Z,12Z,15Z,18Z)-Tetracosapentaenoyl-CoA + Oxygen <=> (2E,6Z,9Z,12Z,15Z,18Z)-Tetracosahexaenoyl-CoA + Hydrogen peroxide (R07950, EC 1.3.3.6). Catalysed by acyl-CoA oxidase: F6J84_00930.
- Palmitoyl-CoA => Hexadecanoic acid. Palmitoyl-CoA + H2O <=> CoA + Hexadecanoic acid (R01274, EC 3.1.2.20). Catalysed by acyl-CoA thioesterase II: F6J84_07065.

Name of this pathway: Biosynthesis of unsaturated fatty acids - Microbacterium caowuchunii
KEGG pathway mcaw01040
Class: Metabolism > Lipid metabolism
